# Novobiocin biosynthesis - Dyella sp. GSA-30
KEGG pathway dyg00401
Organism: Dyella sp. GSA-30 (Prokaryotes > Bacteria > other Gammaproteobacteria > Dyella)
The steps and any description are KEGG's general ones. This genome's genes are matched to them by orthology.
Class: Metabolism > Biosynthesis of other secondary metabolites

## Reactions
* L-Tyrosine <=> 3-(4-Hydroxyphenyl)pyruvate. L-Tyrosine + 2-Oxoglutarate <=> 3-(4-Hydroxyphenyl)pyruvate + L-Glutamate (R00734, EC 2.6.1.1, 2.6.1.57, 2.6.1.9). Catalysed by aspartate aminotransferase: DYGSA30_21900; histidinol-phosphate aminotransferase: hisC (DYGSA30_38370); aromatic-amino-acid transaminase: tyrB (DYGSA30_03050).
